Organism: Nocardiopsis alborubida. Proteins placed by automatic annotation (unreviewed entries).

Member: coproporphyrinogen III oxidase (coproporphyrin-forming) (EC 1.3.3.15). Genes: hemG (HGB44_24100, A0A7X6MGQ8)
  coproporphyrinogen III + 3 O2 = coproporphyrin III + 3 H2O2 [RHEA:43436]
Member: coproporphyrin ferrochelatase (EC 4.99.1.9). Genes: cpfC (HGB44_21130, A0A7X6MF83)
  Fe-coproporphyrin III + 2 H(+) = coproporphyrin III + Fe(2+) [RHEA:49572]

Pathway: protoheme biosynthesis (porphyrin-containing compound metabolism) in Nocardiopsis alborubida.
